EMBL GEMs Clostridium populeti 743A: Glycerophospholipid metabolism
Organism: Clostridium populeti 743A
91 reactions and 14 genes.
The model file names no subsystems; reactions are grouped by the subsystem or pathway that their identifiers have in BiGG, VMH, KEGG or MetaCyc, so a group may be only a fragment of its pathway.

- H+ + Phosphate + Cis-tetradec-7-enoyl-[acyl-carrier protein] (n-C14:1) => Acyl carrier protein + Tetradecanoyl-phosphate (n-C14:1) in the cytosol. Acyl-(acyl carrier protein):phosphate acyltransferase (C14:1), no gene assigned.
- Glycerol 3-phosphate + Tetradecanoyl-phosphate (n-C14:1) => 1-tetradec-7-enoyl-sn-glycerol 3-phosphate + H+ + Phosphate in the cytosol. Acyl-phosphate:glycerol-3-phosphate acyltransferase (C14:1), encoded by WP_092562868.1.
- 1-tetradec-7-enoyl-sn-glycerol 3-phosphate + Cis-tetradec-7-enoyl-[acyl-carrier protein] (n-C14:1) => Acyl carrier protein + 1,2-ditetradec-7-enoyl-sn-glycerol 3-phosphate in the cytosol. 1-tetradec-7-enoyl-sn-glycerol 3-phosphate O-acyltransferase (n-C14:1) (EC 2.3.1.51), no gene assigned.
- CTP + H+ + 1,2-ditetradec-7-enoyl-sn-glycerol 3-phosphate => CDP-1,2-ditetradec-7-enoylglycerol + Diphosphate in the cytosol. CDP-diacylglycerol synthetase (n-C14:1) (EC 2.7.7.41), encoded by WP_092561216.1.
- CDP-1,2-ditetradec-7-enoylglycerol + Glycerol 3-phosphate => CMP + H+ + Phosphatidylglycerophosphate (ditetradec-7-enoyl, n-C14:1) in the cytosol. Phosphatidylglycerol synthase (n-C14:1), encoded by WP_092559891.1.
- H2O + Phosphatidylglycerophosphate (ditetradec-7-enoyl, n-C14:1) => Phosphatidylglycerol (ditetradec-7-enoyl, n-C14:1) + Phosphate in the cytosol. Phosphatidylglycerol phosphate phosphatase (n-C14:1), no gene assigned.
- Acetol + H+ + NADH => (R)-Propane-1,2-diol + NAD+ in the cytosol. Aldose reductase (acetol), no gene assigned.
- 2-dodecanoyl-sn-glycerol 3-phosphate + H2O => Dodecanoate (n-C12:0) + Glycerol 3-phosphate + 2 H+ in the cytosol. Lysophospholipase L2 (2-acylglycerophosphotidate, n-C12:0) (EC 3.1.1.5), encoded by WP_092562160.1.
- 2-Acyl-sn-glycero-3-phosphoethanolamine (n-C12:0) + ATP + Dodecanoate (n-C12:0) => AMP + Phosphatidylethanolamine (didodecanoyl, n-C12:0) + Diphosphate in the cytosol. 2-acyl-glycerophospho-ethanolamine acyltransferase (n-C12:0), encoded by WP_092560778.1 or WP_092562313.1.
- 2-Acyl-sn-glycero-3-phosphoglycerol (n-C12:0) + ATP + Dodecanoate (n-C12:0) => AMP + Phosphatidylglycerol (didodecanoyl, n-C12:0) + Diphosphate in the cytosol. 2-acyl-glycerophospho-glycerol acyltransferase (n-C12:0), encoded by WP_092560778.1 or WP_092562313.1.
- Dodecanoyl-ACP (n-C12:0ACP) + Glycerol 3-phosphate => 1-dodecanoyl-sn-glycerol 3-phosphate + Acyl carrier protein in the cytosol. Glycerol-3-phosphate acyltransferase (C12:0) (EC 2.3.1.15), encoded by WP_092561067.1.
- 1-dodecanoyl-sn-glycerol 3-phosphate + Dodecanoyl-ACP (n-C12:0ACP) => Acyl carrier protein + 1,2-didodecanoyl-sn-glycerol 3-phosphate in the cytosol. 1-tetradecanoyl-sn-glycerol 3-phosphate O-acyltransferase (n-C12:0) (EC 2.3.1.51), encoded by WP_092559093.1.
- CTP + H+ + 1,2-didodecanoyl-sn-glycerol 3-phosphate => CDP-1,2-didodecanoylglycerol + Diphosphate in the cytosol. CDP-diacylglycerol synthetase (n-C12:0) (EC 2.7.7.41), encoded by WP_092560471.1 or WP_092561216.1.
- CDP-1,2-didodecanoylglycerol + Glycerol 3-phosphate => CMP + H+ + Phosphatidylglycerophosphate (didodecanoyl, n-C12:0) in the cytosol. Phosphatidylglycerol synthase (n-C12:0) (EC 2.7.8.5), encoded by WP_092559891.1 or WP_092561085.1.
- Glycerol 3-phosphate + Myristoyl-ACP (n-C14:0ACP) => 1-tetradecanoyl-sn-glycerol 3-phosphate + Acyl carrier protein in the cytosol. Glycerol-3-phosphate acyltransferase (C14:0) (EC 2.3.1.15), encoded by WP_092561067.1.
- 1-tetradecanoyl-sn-glycerol 3-phosphate + Myristoyl-ACP (n-C14:0ACP) => Acyl carrier protein + 1,2-ditetradecanoyl-sn-glycerol 3-phosphate in the cytosol. 1-tetradecanoyl-sn-glycerol 3-phosphate O-acyltransferase (n-C14:0) (EC 2.3.1.51), encoded by WP_092559093.1.
- CTP + H+ + 1,2-ditetradecanoyl-sn-glycerol 3-phosphate => CDP-1,2-ditetradecanoylglycerol + Diphosphate in the cytosol. CDP-diacylglycerol synthetase (n-C14:0) (EC 2.7.7.41), encoded by WP_092560471.1 or WP_092561216.1.
- CDP-1,2-ditetradecanoylglycerol + Glycerol 3-phosphate => CMP + H+ + Phosphatidylglycerophosphate (ditetradecanoyl, n-C14:0) in the cytosol. Phosphatidylglycerol synthase (n-C14:0), encoded by WP_092559891.1 or WP_092561085.1.
- Glycerol 3-phosphate + Palmitoyl-ACP (n-C16:0ACP) => 1-hexadecanoyl-sn-glycerol 3-phosphate + Acyl carrier protein in the cytosol. Glycerol-3-phosphate acyltransferase (C16:0) (EC 2.3.1.15), encoded by WP_092561067.1.
- 1-hexadecanoyl-sn-glycerol 3-phosphate + Palmitoyl-ACP (n-C16:0ACP) => Acyl carrier protein + 1,2-dihexadecanoyl-sn-glycerol 3-phosphate in the cytosol. 1-hexadecanoyl-sn-glycerol 3-phosphate O-acyltransferase (n-C16:0) (EC 2.3.1.51), encoded by WP_092559093.1.
- CTP + H+ + 1,2-dihexadecanoyl-sn-glycerol 3-phosphate => CDP-1,2-dihexadecanoylglycerol + Diphosphate in the cytosol. CDP-diacylglycerol synthetase (n-C16:0) (EC 2.7.7.41), encoded by WP_092560471.1 or WP_092561216.1.
- CDP-1,2-dihexadecanoylglycerol + Glycerol 3-phosphate => CMP + H+ + Phosphatidylglycerophosphate (dihexadecanoyl, n-C16:0) in the cytosol. Phosphatidylglycerol synthase (n-C16:0) (EC 2.7.8.5), encoded by WP_092559891.1 or WP_092561085.1.
- CDP-1,2-dihexadecanoylglycerol + L-Serine => CMP + H+ + Phosphatidylserine (dihexadecanoyl, n-C16:0) in the cytosol. Phosphatidylserine syntase (n-C16:0) (EC 2.7.8.8), no gene assigned.
- H+ + Phosphatidylserine (dihexadecanoyl, n-C16:0) => CO2 + Phosphatidylethanolamine (dihexadecanoyl, n-C16:0) in the cytosol. Phosphatidylserine decarboxylase (n-C16:0) (EC 4.1.1.65), no gene assigned.
- Glycerol 3-phosphate + Cis-hexadec-9-enoyl-[acyl-carrier protein] (n-C16:1) => 1-hexadec-9-enoyl-sn-glycerol 3-phosphate + Acyl carrier protein in the cytosol. Glycerol-3-phosphate acyltransferase (C16:1) (EC 2.3.1.15), encoded by WP_092561067.1.
- 1-hexadec-9-enoyl-sn-glycerol 3-phosphate + Cis-hexadec-9-enoyl-[acyl-carrier protein] (n-C16:1) => Acyl carrier protein + 1,2-dihexadec-9-enoyl-sn-glycerol 3-phosphate in the cytosol. 1-hexadec-7-enoyl-sn-glycerol 3-phosphate O-acyltransferase (n-C16:1) (EC 2.3.1.51), encoded by WP_092559093.1.
- CTP + H+ + 1,2-dihexadec-9-enoyl-sn-glycerol 3-phosphate => CDP-1,2-dihexadec-9-enoylglycerol + Diphosphate in the cytosol. CDP-diacylglycerol synthetase (n-C16:1) (EC 2.7.7.41), encoded by WP_092560471.1 or WP_092561216.1.
- CDP-1,2-dihexadec-9-enoylglycerol + Glycerol 3-phosphate => CMP + H+ + Phosphatidylglycerophosphate (dihexadec-9-enoyl, n-C16:1) in the cytosol. Phosphatidylglycerol synthase (n-C16:1) (EC 2.7.8.5), encoded by WP_092559891.1 or WP_092561085.1.
- Glycerol 3-phosphate + Octadecanoyl-ACP (n-C18:0ACP) => 1-octadecanoyl-sn-glycerol 3-phosphate + Acyl carrier protein in the cytosol. Glycerol-3-phosphate acyltransferase (C18:0) (EC 2.3.1.15), encoded by WP_092561067.1.
- 1-octadecanoyl-sn-glycerol 3-phosphate + Octadecanoyl-ACP (n-C18:0ACP) => Acyl carrier protein + 1,2-dioctadecanoyl-sn-glycerol 3-phosphate in the cytosol. 1-octadecanoyl-sn-glycerol 3-phosphate O-acyltransferase (n-C18:0) (EC 2.3.1.51), encoded by WP_092559093.1.
- CTP + H+ + 1,2-dioctadecanoyl-sn-glycerol 3-phosphate => CDP-1,2-dioctadecanoylglycerol + Diphosphate in the cytosol. CDP-diacylglycerol synthetase (n-C18:0) (EC 2.7.7.41), encoded by WP_092560471.1 or WP_092561216.1.
- CDP-1,2-dioctadecanoylglycerol + Glycerol 3-phosphate => CMP + H+ + Phosphatidylglycerophosphate (dioctadecanoyl, n-C18:0) in the cytosol. Phosphatidylglycerol synthase (n-C18:0) (EC 2.7.8.5), encoded by WP_092559891.1 or WP_092561085.1.
- Glycerol 3-phosphate + Cis-octadec-11-enoyl-[acyl-carrier protein] (n-C18:1) => 1-octadec-11-enoyl-sn-glycerol 3-phosphate + Acyl carrier protein in the cytosol. Glycerol-3-phosphate acyltransferase (C18:1) (EC 2.3.1.15), encoded by WP_092561067.1.
- 1-octadec-11-enoyl-sn-glycerol 3-phosphate + Cis-octadec-11-enoyl-[acyl-carrier protein] (n-C18:1) => Acyl carrier protein + 1,2-dioctadec-11-enoyl-sn-glycerol 3-phosphate in the cytosol. 1-octadec-7-enoyl-sn-glycerol 3-phosphate O-acyltransferase (n-C18:1) (EC 2.3.1.51), encoded by WP_092559093.1.
- CTP + H+ + 1,2-dioctadec-11-enoyl-sn-glycerol 3-phosphate => CDP-1,2-dioctadec-11-enoylglycerol + Diphosphate in the cytosol. CDP-diacylglycerol synthetase (n-C18:1) (EC 2.7.7.41), encoded by WP_092560471.1 or WP_092561216.1.
- CDP-1,2-dioctadec-11-enoylglycerol + Glycerol 3-phosphate => CMP + H+ + Phosphatidylglycerophosphate (dioctadec-11-enoyl, n-C18:1) in the cytosol. Phosphatidylglycerol synthase (n-C18:1) (EC 2.7.8.5), encoded by WP_092559891.1 or WP_092561085.1.
- Glycerol 3-phosphate + NAD+ <=> Dihydroxyacetone phosphate + H+ + NADH in the cytosol. Glycerol-3-phosphate dehydrogenase (NAD) (EC 1.1.1.94), encoded by WP_092559103.1 or WP_092562766.1.
- 2-tetradecanoyl-sn-glycerol 3-phosphate + H2O => Glycerol 3-phosphate + 2 H+ + Tetradecanoate (n-C14:0) in the cytosol. Lysophospholipase L2 (2-acylglycerophosphotidate, n-C14:0) (EC 3.1.1.5), encoded by WP_092562160.1.
- 2-Acyl-sn-glycero-3-phosphoethanolamine (n-C14:0) + ATP + Tetradecanoate (n-C14:0) => AMP + Phosphatidylethanolamine (ditetradecanoyl, n-C14:0) + Diphosphate in the cytosol. 2-acyl-glycerophospho-ethanolamine acyltransferase (n-C14:0), encoded by WP_092560778.1 or WP_092562313.1.
- 2-Acyl-sn-glycero-3-phosphoglycerol (n-C14:0) + ATP + Tetradecanoate (n-C14:0) => AMP + Phosphatidylglycerol (ditetradecanoyl, n-C14:0) + Diphosphate in the cytosol. 2-acyl-glycerophospho-glycerol acyltransferase (n-C14:0), encoded by WP_092560778.1 or WP_092562313.1.
- 2-tetradec-7-enoyl-sn-glycerol 3-phosphate + H2O => Glycerol 3-phosphate + 2 H+ + Tetradecenoate (n-C14:1) in the cytosol. Lysophospholipase L2 (2-acylglycerophosphotidate, n-C14:1) (EC 3.1.1.5), encoded by WP_092562160.1.
- 2-Acyl-sn-glycero-3-phosphoethanolamine (n-C14:1) + ATP + Tetradecenoate (n-C14:1) => AMP + Phosphatidylethanolamine (ditetradec-7-enoyl, n-C14:1) + Diphosphate in the cytosol. 2-acyl-glycerophospho-ethanolamine acyltransferase (n-C14:1), encoded by WP_092560778.1 or WP_092562313.1.
- 2-hexadecanoyl-sn-glycerol 3-phosphate + H2O => Glycerol 3-phosphate + 2 H+ + Hexadecanoate (n-C16:0) in the cytosol. Lysophospholipase L2 (2-acylglycerophosphotidate, n-C16:0) (EC 3.1.1.5), encoded by WP_092562160.1.
- 2-Acyl-sn-glycero-3-phosphoethanolamine (n-C16:0) + ATP + Hexadecanoate (n-C16:0) => AMP + Phosphatidylethanolamine (dihexadecanoyl, n-C16:0) + Diphosphate in the cytosol. 2-acyl-glycerophospho-ethanolamine acyltransferase (n-C16:0) (EC 2.3.1.40), encoded by WP_092560778.1 or WP_092562313.1.
- 2-Acyl-sn-glycero-3-phosphoglycerol (n-C16:0) + ATP + Hexadecanoate (n-C16:0) => AMP + Phosphatidylglycerol (dihexadecanoyl, n-C16:0) + Diphosphate in the cytosol. 2-acyl-glycerophospho-glycerol acyltransferase (n-C16:0), encoded by WP_092560778.1 or WP_092562313.1.
- 2-hexadec-9-enoyl-sn-glycerol 3-phosphate + H2O => Glycerol 3-phosphate + 2 H+ + Hexadecenoate (n-C16:1) in the cytosol. Lysophospholipase L2 (2-acylglycerophosphotidate, n-C16:1), encoded by WP_092562160.1.
- 2-Acyl-sn-glycero-3-phosphoethanolamine (n-C16:1) + ATP + Hexadecenoate (n-C16:1) => AMP + Phosphatidylethanolamine (dihexadec-9enoyl, n-C16:1) + Diphosphate in the cytosol. 2-acyl-glycerophospho-ethanolamine acyltransferase (n-C16:1), encoded by WP_092560778.1 or WP_092562313.1.
- 2-Acyl-sn-glycero-3-phosphoglycerol (n-C16:1) + ATP + Hexadecenoate (n-C16:1) => AMP + Phosphatidylglycerol (dihexadec-9-enoyl, n-C16:1) + Diphosphate in the cytosol. 2-acyl-glycerophospho-glycerol acyltransferase (n-C16:1), encoded by WP_092560778.1 or WP_092562313.1.
- 2-octadecanoyl-sn-glycerol 3-phosphate + H2O => Glycerol 3-phosphate + 2 H+ + Octadecanoate (n-C18:0) in the cytosol. Lysophospholipase L2 (2-acylglycerophosphotidate, n-C18:0) (EC 3.1.1.5), encoded by WP_092562160.1.
- 2-Acyl-sn-glycero-3-phosphoethanolamine (n-C18:0) + ATP + Octadecanoate (n-C18:0) => AMP + Phosphatidylethanolamine (dioctadecanoyl, n-C18:0) + Diphosphate in the cytosol. 2-acyl-glycerophospho-ethanolamine acyltransferase (n-C18:0) (EC 2.3.1.40), encoded by WP_092560778.1 or WP_092562313.1.
- 2-Acyl-sn-glycero-3-phosphoglycerol (n-C18:0) + ATP + Octadecanoate (n-C18:0) => AMP + Phosphatidylglycerol (dioctadecanoyl, n-C18:0) + Diphosphate in the cytosol. 2-acyl-glycerophospho-glycerol acyltransferase (n-C18:0), encoded by WP_092560778.1 or WP_092562313.1.
- 2-octadec-11-enoyl-sn-glycerol 3-phosphate + H2O => Glycerol 3-phosphate + 2 H+ + Octadecenoate (n-C18:1) in the cytosol. Lysophospholipase L2 (2-acylglycerophosphotidate, n-C18:1), encoded by WP_092562160.1.
- 2-Acyl-sn-glycero-3-phosphoethanolamine (n-C18:1) + ATP + Octadecenoate (n-C18:1) => AMP + Phosphatidylethanolamine (dioctadec-11-enoyl, n-C18:1) + Diphosphate in the cytosol. 2-acyl-glycerophospho-ethanolamine acyltransferase (n-C18:1), encoded by WP_092560778.1 or WP_092562313.1.
- 2-Acyl-sn-glycero-3-phosphoglycerol (n-C18:1) + ATP + Octadecenoate (n-C18:1) => AMP + Phosphatidylglycerol (dioctadec-11-enoyl, n-C18:1) + Diphosphate in the cytosol. 2-acyl-glycerophospho-glycerol acyltransferase (n-C18:1), encoded by WP_092560778.1 or WP_092562313.1.
- 2-Acyl-sn-glycero-3-phosphoethanolamine (n-C16:0) + H2O => Sn-Glycero-3-phosphoethanolamine + H+ + Hexadecanoate (n-C16:0) in the cytosol. Lysophospholipase L2 (2-acylglycerophosphoethanolamine, n-C16:0) (EC 3.1.1.5), encoded by WP_092562160.1.
- Sn-Glycero-3-phosphoethanolamine + H2O => Ethanolamine + Glycerol 3-phosphate + H+ in the cytosol. Glycerophosphodiester phosphodiesterase (Glycerophosphoethanolamine) (EC 3.1.4.46), encoded by WP_092561232.1 or WP_092561492.1.
- 2-Acyl-sn-glycero-3-phosphoglycerol (n-C12:0) + H2O => Dodecanoate (n-C12:0) + Glycerophosphoglycerol + H+ in the cytosol. Lysophospholipase L2 (2-acylglycerophosphoglycerol, n-C12:0), encoded by WP_092562160.1.
- Glycerophosphoglycerol + H2O => Glycerol + Glycerol 3-phosphate + H+ in the cytosol. Glycerophosphodiester phosphodiesterase (Glycerophosphoglycerol) (EC 3.1.4.46), encoded by WP_092561232.1 or WP_092561492.1.
- 2-Acyl-sn-glycero-3-phosphoglycerol (n-C14:0) + H2O => Glycerophosphoglycerol + H+ + Tetradecanoate (n-C14:0) in the cytosol. Lysophospholipase L2 (2-acylglycerophosphoglycerol, n-C14:0), encoded by WP_092562160.1.
- 2-Acyl-sn-glycero-3-phosphoglycerol (n-C16:0) + H2O => Glycerophosphoglycerol + H+ + Hexadecanoate (n-C16:0) in the cytosol. Lysophospholipase L2 (2-acylglycerophosphoglycerol, n-C16:0), encoded by WP_092562160.1.
- 2-Acyl-sn-glycero-3-phosphoglycerol (n-C16:1) + H2O => Glycerophosphoglycerol + H+ + Hexadecenoate (n-C16:1) in the cytosol. Lysophospholipase L2 (2-acylglycerophosphoglycerol, n-C16:1), encoded by WP_092562160.1.
- 2-Acyl-sn-glycero-3-phosphoglycerol (n-C18:0) + H2O => Glycerophosphoglycerol + H+ + Octadecanoate (n-C18:0) in the cytosol. Lysophospholipase L2 (2-acylglycerophosphoglycerol, n-C18:0), encoded by WP_092562160.1.
- 2-Acyl-sn-glycero-3-phosphoglycerol (n-C18:1) + H2O => Glycerophosphoglycerol + H+ + Octadecenoate (n-C18:1) in the cytosol. Lysophospholipase L2 (2-acylglycerophosphoglycerol, n-C18:1), encoded by WP_092562160.1.
- H2O + Phosphatidylglycerophosphate (didodecanoyl, n-C12:0) => Phosphatidylglycerol (didodecanoyl, n-C12:0) + Phosphate in the periplasm. Phosphatidylglycerol phosphate phosphatase (periplasm, n-C14:0) (EC 3.1.3.27), no gene assigned.
- H2O + Phosphatidylglycerol (didodecanoyl, n-C12:0) => 2-Acyl-sn-glycero-3-phosphoglycerol (n-C12:0) + Dodecanoate (n-C12:0) + H+ in the periplasm. Phospholipase A1 (phosphatidylglycerol, n-C12:0) (periplasm), no gene assigned.
- H2O + Phosphatidylglycerophosphate (ditetradecanoyl, n-C14:0) => Phosphatidylglycerol (ditetradecanoyl, n-C14:0) + Phosphate in the periplasm. Phosphatidylglycerol phosphate phosphatase (periplasm, n-C14:0), no gene assigned.
- H2O + Phosphatidylglycerol (ditetradecanoyl, n-C14:0) => 2-Acyl-sn-glycero-3-phosphoglycerol (n-C14:0) + H+ + Tetradecanoate (n-C14:0) in the periplasm. Phospholipase A1 (phosphatidylglycerol, n-C14:0) (periplasm), no gene assigned.
- H2O + Phosphatidylglycerophosphate (dihexadecanoyl, n-C16:0) => Phosphatidylglycerol (dihexadecanoyl, n-C16:0) + Phosphate in the periplasm. Phosphatidylglycerol phosphate phosphatase (periplasm, n-C16:0) (EC 3.1.3.27), no gene assigned.
- H2O + Phosphatidylglycerol (dihexadecanoyl, n-C16:0) => 2-Acyl-sn-glycero-3-phosphoglycerol (n-C16:0) + H+ + Hexadecanoate (n-C16:0) in the periplasm. Phospholipase A1 (phosphatidylglycerol, n-C16:0) (periplasm), no gene assigned.
- H2O + Phosphatidylglycerophosphate (dihexadec-9-enoyl, n-C16:1) => Phosphatidylglycerol (dihexadec-9-enoyl, n-C16:1) + Phosphate in the periplasm. Phosphatidylglycerol phosphate phosphatase (periplasm, n-C16:1) (EC 3.1.3.27), no gene assigned.
- H2O + Phosphatidylglycerol (dihexadec-9-enoyl, n-C16:1) => 2-Acyl-sn-glycero-3-phosphoglycerol (n-C16:1) + H+ + Hexadecenoate (n-C16:1) in the periplasm. Phospholipase A1 (phosphatidylglycerol, n-C16:1) (periplasm), no gene assigned.
- H2O + Phosphatidylglycerophosphate (dioctadecanoyl, n-C18:0) => Phosphatidylglycerol (dioctadecanoyl, n-C18:0) + Phosphate in the periplasm. Phosphatidylglycerol phosphate phosphatase (periplasm, n-C18:0) (EC 3.1.3.27), no gene assigned.
- H2O + Phosphatidylglycerol (dioctadecanoyl, n-C18:0) => 2-Acyl-sn-glycero-3-phosphoglycerol (n-C18:0) + H+ + Octadecanoate (n-C18:0) in the periplasm. Phospholipase A1 (phosphatidylglycerol, n-C18:0) (periplasm), no gene assigned.
- H2O + Phosphatidylglycerophosphate (dioctadec-11-enoyl, n-C18:1) => Phosphatidylglycerol (dioctadec-11-enoyl, n-C18:1) + Phosphate in the periplasm. Phosphatidylglycerol phosphate phosphatase (periplasm, n-C18:1) (EC 3.1.3.27), no gene assigned.
- H2O + Phosphatidylglycerol (dioctadec-11-enoyl, n-C18:1) => 2-Acyl-sn-glycero-3-phosphoglycerol (n-C18:1) + H+ + Octadecenoate (n-C18:1) in the periplasm. Phospholipase A1 (phosphatidylglycerol, n-C18:1) (periplasm), no gene assigned.
- H2O + 1,2-didodecanoyl-sn-glycerol 3-phosphate => 2-dodecanoyl-sn-glycerol 3-phosphate + Dodecanoate (n-C12:0) in the periplasm. Phospholipase A1 (phosphatidate, n-C12:0) (periplasm) (EC 3.1.1.32), no gene assigned.
- H2O + 1,2-ditetradecanoyl-sn-glycerol 3-phosphate => 2-tetradecanoyl-sn-glycerol 3-phosphate + Tetradecanoate (n-C14:0) in the periplasm. Phospholipase A1 (phosphatidate, n-C14:0) (periplasm) (EC 3.1.1.32), no gene assigned.
- H2O + 1,2-dihexadecanoyl-sn-glycerol 3-phosphate => 2-hexadecanoyl-sn-glycerol 3-phosphate + Hexadecanoate (n-C16:0) in the periplasm. Phospholipase A1 (phosphatidate, n-C16:0) (periplasm) (EC 3.1.1.32), no gene assigned.
- H2O + 1,2-dihexadec-9-enoyl-sn-glycerol 3-phosphate => 2-hexadec-9-enoyl-sn-glycerol 3-phosphate + Hexadecenoate (n-C16:1) in the periplasm. Phospholipase A1 (phosphatidate, n-C16:1) (periplasm), no gene assigned.
- H2O + 1,2-dioctadecanoyl-sn-glycerol 3-phosphate => 2-octadecanoyl-sn-glycerol 3-phosphate + Octadecanoate (n-C18:0) in the periplasm. Phospholipase A1 (phosphatidate, n-C18:0) (periplasm) (EC 3.1.1.32), no gene assigned.
- H2O + 1,2-dioctadec-11-enoyl-sn-glycerol 3-phosphate => 2-octadec-11-enoyl-sn-glycerol 3-phosphate + Octadecenoate (n-C18:1) in the periplasm. Phospholipase A1 (phosphatidate, n-C18:1) (periplasm), no gene assigned.
- H2O + Phosphatidylethanolamine (didodecanoyl, n-C12:0) => 2-Acyl-sn-glycero-3-phosphoethanolamine (n-C12:0) + Dodecanoate (n-C12:0) + H+ in the periplasm. Phospholipase A1 (phosphatidylethanolamine, n-C12:0) (periplasm), no gene assigned.
- H2O + Phosphatidylethanolamine (ditetradecanoyl, n-C14:0) => 2-Acyl-sn-glycero-3-phosphoethanolamine (n-C14:0) + H+ + Tetradecanoate (n-C14:0) in the periplasm. Phospholipase A1 (phosphatidylethanolamine, n-C14:0) (periplasm), no gene assigned.
- H2O + Phosphatidylethanolamine (ditetradec-7-enoyl, n-C14:1) => 2-Acyl-sn-glycero-3-phosphoethanolamine (n-C14:1) + H+ + Tetradecenoate (n-C14:1) in the periplasm. Phospholipase A1 (phosphatidylethanolamine, n-C14:1) (periplasm), no gene assigned.
- H2O + Phosphatidylethanolamine (dihexadecanoyl, n-C16:0) => 2-Acyl-sn-glycero-3-phosphoethanolamine (n-C16:0) + H+ + Hexadecanoate (n-C16:0) in the periplasm. Phospholipase A1 (phosphatidylethanolamine, n-C16:0) (periplasm) (EC 3.1.1.32), no gene assigned.
- H2O + Phosphatidylethanolamine (dihexadec-9enoyl, n-C16:1) => 2-Acyl-sn-glycero-3-phosphoethanolamine (n-C16:1) + H+ + Hexadecenoate (n-C16:1) in the periplasm. Phospholipase A1 (phosphatidylethanolamine, n-C16:1) (periplasm), no gene assigned.
- H2O + Phosphatidylethanolamine (dioctadecanoyl, n-C18:0) => 2-Acyl-sn-glycero-3-phosphoethanolamine (n-C18:0) + H+ + Octadecanoate (n-C18:0) in the periplasm. Phospholipase A1 (phosphatidylethanolamine, n-C18:0) (periplasm) (EC 3.1.1.32), no gene assigned.
- H2O + Phosphatidylethanolamine (dioctadec-11-enoyl, n-C18:1) => 2-Acyl-sn-glycero-3-phosphoethanolamine (n-C18:1) + H+ + Octadecenoate (n-C18:1) in the periplasm. Phospholipase A1 (phosphatidylethanolamine, n-C18:1) (periplasm), no gene assigned.
- Cardiolipin (tetratetradec-7-enoyl, n-C14:1) + H2O => H+ + 1,2-ditetradec-7-enoyl-sn-glycerol 3-phosphate + Phosphatidylglycerol (ditetradec-7-enoyl, n-C14:1) in the periplasm. Cardiolipin hydrolase (periplasm, n-C14:1), no gene assigned.
- H2O + 1,2-ditetradec-7-enoyl-sn-glycerol 3-phosphate => 2-tetradec-7-enoyl-sn-glycerol 3-phosphate + Tetradecenoate (n-C14:1) in the periplasm. Phospholipase A1 (phosphatidate, n-C14:1) (periplasm) (EC 3.1.1.32), no gene assigned.
- 2 Phosphatidylglycerol (ditetradec-7-enoyl, n-C14:1) <=> Cardiolipin (tetratetradec-7-enoyl, n-C14:1) + Glycerol in the periplasm. Cardiolipin synthase (periplasmic, n-C14:1), no gene assigned.